MapMan bin: Nucleotide metabolism > purines > ribonucleotide (RN) anabolism > bifunctional 5-aminoimidazole-4-carboxamide RN transformylase and IMP cyclohydrolase
Species: Punica granatum
Database: MapMan bin assignment (PLAZA 5.0)
Identifier: 6.1.1.9
Parent bin: Nucleotide metabolism > purines > ribonucleotide (RN) anabolism

Genes assigned to this bin (1):
- PGR004G1969
